Tetrahydrofolate biosynthesis in Cryomyces minteri

Class: Cofactor biosynthesis. Proteins placed by automatic annotation (unreviewed entries).

Sub-pathway: 4-aminobenzoate from chorismate
Step 1 of 2: aminodeoxychorismate synthase (EC 2.6.1.85). Genes: B0A49_06217 (A0A4U0X317)
  chorismate + L-glutamine = 4-amino-4-deoxychorismate + L-glutamate [RHEA:11672]

Sub-pathway: 7,8-dihydrofolate from 2-amino-4-hydroxy-6-hydroxymethyl-7,8-dihydropteridine diphosphate and 4-aminobenzoate
Step 1 of 2: dihydropteroate synthase (EC 2.5.1.15); 2-amino-4-hydroxy-6-hydroxymethyldihydropteridine diphosphokinase (EC 2.7.6.3); dihydroneopterin aldolase (EC 4.1.2.25). Genes: B0A49_06730 (A0A4U0XKI1), B0A49_06948 (A0A4U0XLE1)
  (7,8-dihydropterin-6-yl)methyl diphosphate + 4-aminobenzoate = 7,8-dihydropteroate + diphosphate [RHEA:19949]
  6-hydroxymethyl-7,8-dihydropterin + ATP = (7,8-dihydropterin-6-yl)methyl diphosphate + AMP + H(+) [RHEA:11412]
  7,8-dihydroneopterin = 6-hydroxymethyl-7,8-dihydropterin + glycolaldehyde [RHEA:10540]

Not placed at a step:
Other members. Genes: B0A49_02414 (A0A4U0XJ36)
